Pathway: Riboflavin metabolism - Rahnella inusitata
KEGG pathway riu00740
Organism: Rahnella inusitata (Prokaryotes > Bacteria > Enterobacteria > Rahnella)
Derived from the reference map by orthology, which does not show that the pathway is active here.
Class: Metabolism > Metabolism of cofactors and vitamins

Riboflavin biosynthesis, plants and bacteria, GTP => riboflavin/FMN/FAD (module M00125, complete in this genome)
(1) GTP => 2,5-Diamino-6-(5-phospho-D-ribosylamino)pyrimidin-4(3H)-one. GTP + 4 H2O <=> Formate + 2,5-Diamino-6-(5-phospho-D-ribosylamino)pyrimidin-4(3H)-one + 2 Orthophosphate (R00425, EC 3.5.4.25). Catalysed by GTP cyclohydrolase II: ribA (I2123_14510).
(2) 2,5-Diamino-6-(5-phospho-D-ribosylamino)pyrimidin-4(3H)-one => 5-Amino-6-(5'-phosphoribosylamino)uracil. 2,5-Diamino-6-(5-phospho-D-ribosylamino)pyrimidin-4(3H)-one + H2O <=> 5-Amino-6-(5'-phosphoribosylamino)uracil + Ammonia (R03459, EC 3.5.4.26). Catalysed by diaminohydroxyphosphoribosylaminopyrimidine deaminase / 5-amino-6-(5-phosphoribosylamino)uracil reductase: ribD (I2123_18825).
(3) 5-Amino-6-(5'-phosphoribosylamino)uracil => 5-Amino-6-(5'-phospho-D-ribitylamino)uracil. 5-Amino-6-(5'-phospho-D-ribitylamino)uracil + NADP+ <=> 5-Amino-6-(5'-phosphoribosylamino)uracil + NADPH + H+ (R03458, EC 1.1.1.193). Catalysed by diaminohydroxyphosphoribosylaminopyrimidine deaminase / 5-amino-6-(5-phosphoribosylamino)uracil reductase: ribD.
(4) 5-Amino-6-(5'-phospho-D-ribitylamino)uracil => 5-Amino-6-(1-D-ribitylamino)uracil. 5-Amino-6-(5'-phospho-D-ribitylamino)uracil + H2O <=> 5-Amino-6-(1-D-ribitylamino)uracil + Orthophosphate (R07280, EC 3.1.3.104). Catalysed by FMN hydrolase / 5-amino-6-(5-phospho-D-ribitylamino)uracil phosphatase: I2123_24530; FMN hydrolase / 5-amino-6-(5-phospho-D-ribitylamino)uracil phosphatase: yigB (I2123_00785).
(5) New starting compound: D-Ribulose 5-phosphate => L-3,4-Dihydroxybutan-2-one 4-phosphate. D-Ribulose 5-phosphate <=> L-3,4-Dihydroxybutan-2-one 4-phosphate + Formate (R07281, EC 4.1.99.12). Catalysed by 3,4-dihydroxy 2-butanone 4-phosphate synthase: ribB (I2123_05110).
(6) 5-Amino-6-(1-D-ribitylamino)uracil + L-3,4-Dihydroxybutan-2-one 4-phosphate => 6,7-Dimethyl-8-(D-ribityl)lumazine. 5-Amino-6-(1-D-ribitylamino)uracil + L-3,4-Dihydroxybutan-2-one 4-phosphate <=> 6,7-Dimethyl-8-(D-ribityl)lumazine + 2 H2O + Orthophosphate (R04457, EC 2.5.1.78). Catalysed by 6,7-dimethyl-8-ribityllumazine synthase: ribE (I2123_18820).
(7) 6,7-Dimethyl-8-(D-ribityl)lumazine => Riboflavin. 2 6,7-Dimethyl-8-(D-ribityl)lumazine <=> Riboflavin + 5-Amino-6-(1-D-ribitylamino)uracil (R00066, EC 2.5.1.9). Catalysed by riboflavin synthase: I2123_10445.
(8) Riboflavin => FMN. ATP + Riboflavin <=> ADP + FMN (R00549, EC 2.7.1.26). Catalysed by riboflavin kinase / FMN adenylyltransferase: ribF (I2123_20475).
(9) FMN => FAD. ATP + FMN <=> Diphosphate + FAD (R00161, EC 2.7.7.2). Catalysed by riboflavin kinase / FMN adenylyltransferase: ribF.

Further reactions
  FMN => Riboflavin. FMN + H2O <=> Riboflavin + Orthophosphate (R00548, EC 3.1.3.102, 3.1.3.2). Catalysed by acid phosphatase (class B): aphA (I2123_17160); acid phosphatase (class A): I2123_04790, I2123_07960; FMN hydrolase / 5-amino-6-(5-phospho-D-ribitylamino)uracil phosphatase: I2123_24530; FMN hydrolase / 5-amino-6-(5-phospho-D-ribitylamino)uracil phosphatase: yigB.
  Riboflavin => Reduced riboflavin. Reduced riboflavin + NADP+ <=> Riboflavin + NADPH + H+ (R05707, EC 1.5.1.41). Catalysed by NAD(P)H-flavin reductase: fre (I2123_00455).
  FMN => Reduced FMN. Reduced FMN + NAD+ <=> FMN + NADH + H+ (R05705, EC 1.5.1.41). Catalysed by NAD(P)H-flavin reductase: fre.
  Dimethylallyl phosphate + Reduced FMN => Prenylated FMNH2. Dimethylallyl phosphate + Reduced FMN <=> Prenylated FMNH2 + Orthophosphate (R11225, EC 2.5.1.129). Catalysed by flavin prenyltransferase: I2123_08195.
  FMN => Reduced FMN. Reduced FMN + NADP+ <=> FMN + NADPH + H+ (R05706, EC 1.5.1.38). Catalysed by FMN reductase: ssuE (I2123_16345).
  Riboflavin => Reduced riboflavin. Reduced riboflavin + NAD+ <=> Riboflavin + NADH + H+ (R09750, EC 1.5.1.41). Catalysed by NAD(P)H-flavin reductase: fre.
  Dimethylallyl diphosphate => Dimethylallyl phosphate. Dimethylallyl diphosphate + H2O <=> Dimethylallyl phosphate + Orthophosphate (R12896, EC 3.6.1.-). Catalysed by ADP-ribose diphosphatase: nudF (I2123_05135); phosphatase NudJ: I2123_09655.
  Prenol => Dimethylallyl phosphate. Prenol + ATP <=> Dimethylallyl phosphate + ADP (R12897, EC 2.7.1.-). Catalysed by hydroxyethylthiazole kinase: thiM (I2123_07305).

Modules complete in this genome
  Riboflavin biosynthesis, plants and bacteria, GTP => riboflavin/FMN/FAD (M00125)
